Oxidoreductases: acting on the CH-CH group of donors (EC 1.3) in the metabolic network rhea_MYCMM of Mycobacterium marinum (strain ATCC BAA-535 / M)

- UDP-N-acetylmuramate dehydrogenase: UDP-N-acetyl-alpha-D-muramate + NADP(+) <=> NADPH + H(+) + UDP-N-acetyl-3-O-(1-carboxyvinyl)-alpha-D-glucosamine [generic compartment 1]. Genes: MMAR_0808. EC 1.3.1.98
- dihydroorotate dehydrogenase (quinone): (S)-dihydroorotate + a quinone <=> orotate + a quinol [generic compartment 1]. Genes: MMAR_3120. EC 1.3.5.2
